Tricarboxylic acid cycle in Pseudoalteromonas espejiana

Class: Carbohydrate metabolism. Proteins placed by automatic annotation (unreviewed entries).

Sub-pathway: isocitrate from oxaloacetate
Step 1 of 2: citrate synthase (unknown stereospecificity) (EC 2.3.3.16); citrate (Si)-synthase (EC 2.3.3.1). Genes: gltA (PES01_25340, A0A510XXN0)
  oxaloacetate + acetyl-CoA + H2O = citrate + CoA + H(+) [RHEA:16845]
Step 1 of 2: citrate synthase (unknown stereospecificity) (EC 2.3.3.16); citrate (Si)-synthase (EC 2.3.3.1); 2-methylcitrate synthase (EC 2.3.3.5). Genes: prpC (PES01_03560, A0A510XSA1)
  oxaloacetate + acetyl-CoA + H2O = citrate + CoA + H(+) [RHEA:16845]
  propanoyl-CoA + oxaloacetate + H2O = (2S,3S)-2-methylcitrate + CoA + H(+) [RHEA:23780]
Step 2 of 2: aconitate hydratase (EC 4.2.1.3). Genes: PES01_25830 (A0A510XXK5)
  citrate = D-threo-isocitrate [RHEA:10336]
Step 2 of 2: aconitate hydratase (EC 4.2.1.3); 2-methylisocitrate dehydratase (EC 4.2.1.99). Genes: PES01_23110 (A0A510XWN9)
  citrate = D-threo-isocitrate [RHEA:10336]
  (2S,3R)-3-hydroxybutane-1,2,3-tricarboxylate = 2-methyl-cis-aconitate + H2O [RHEA:17941]

Sub-pathway: succinate from succinyl-CoA (ligase route)
Step 1 of 1: succinate--CoA ligase (ADP-forming) (EC 6.2.1.5); succinate--CoA ligase (GDP-forming) (EC 6.2.1.4). Genes: sucC (PES01_25410, A0A510XXB2), sucD (PES01_25420, A0A510XYX9)
  succinate + ATP + CoA = succinyl-CoA + ADP + phosphate [RHEA:17661]
  GTP + succinate + CoA = succinyl-CoA + GDP + phosphate [RHEA:22120]

Sub-pathway: fumarate from succinate (eukaryal route)
Step 1 of 1: succinate dehydrogenase (EC 1.3.5.1). Genes: sdhA (PES01_25370, A0A510XXF0)
  a quinone + succinate = fumarate + a quinol [RHEA:40523]

Sub-pathway: (S)-malate from fumarate
Step 1 of 1: fumarate hydratase (EC 4.2.1.2). Genes: fumC (PES01_36970, A0A510Y0K3)
  (S)-malate = fumarate + H2O [RHEA:12460]

Not placed at a step:
Other members. Genes: sdhD (PES01_25360, A0A510XYH6)
